# RNA biosynthesis > transcriptional regulation > transcription factor (E2F)

Organism: Avicennia marina
Source: MapMan bin assignment (PLAZA 5.0)

Genes assigned to this bin (7):
- MSTRG.11430
- MSTRG.12382
- MSTRG.17687
- MSTRG.18784
- MSTRG.23083
- MSTRG.3201
- MSTRG.5907

Identifier: 15.5.10
Parent bin: RNA biosynthesis > transcriptional regulation
